1-deoxy-D-xylulose 5-phosphate biosynthesis in Thiorhodococcus drewsii AZ1

Class: Metabolic intermediate biosynthesis. Proteins placed by automatic annotation (unreviewed entries).

Sub-pathway: 1-deoxy-D-xylulose 5-phosphate from D-glyceraldehyde 3-phosphate and pyruvate
Step 1 of 1: 1-deoxy-D-xylulose-5-phosphate synthase (EC 2.2.1.7). Genes: dxs (ThidrDRAFT_0015, G2DVV4)
  D-glyceraldehyde 3-phosphate + pyruvate + H(+) = 1-deoxy-D-xylulose 5-phosphate + CO2 [RHEA:12605]
